Fatty acid beta-oxidation in Sulfitobacter guttiformis

Class: Lipid metabolism. Proteins placed by automatic annotation (unreviewed entries).

Member: 3-hydroxyacyl-CoA dehydrogenase (EC 1.1.1.35). Genes: C8N30_0839 (A0A420DPY2), C8N30_2281 (A0A420DTT7)
  a (3S)-3-hydroxyacyl-CoA + NAD(+) = a 3-oxoacyl-CoA + NADH + H(+) [RHEA:22432]
Other members. Genes: C8N30_0463 (A0A420DP06), C8N30_2092 (A0A420DT71)
